One subsystem of EMBL GEMs Nocardiopsis gilva YIM 90087, a genome-scale metabolic model of Nocardiopsis gilva YIM 90087: 7 reactions and 1 gene.
The model file names no subsystems; reactions are grouped by the subsystem or pathway that their identifiers have in BiGG, VMH, KEGG or MetaCyc, so a group may be only a fragment of its pathway.

1. FMN dependent monooxygenase  ethanesulfonate
   O2 + Ethanesulfonate + Flavin mononucleotide reduced => Acetaldehyde + FMN + H+ + H2O + Sulfite  (cytosol)
   Genes: WP_026125537.1

2. FmnRD dependent monooxygenase  methanesulfonate
   Methanesulfonate + O2 + Flavin mononucleotide reduced => Formaldehyde + FMN + H+ + H2O + Sulfite  (cytosol)
   Genes: WP_026125537.1

3. FMN dependent monooxygenase  butanesulfonate
   O2 + Butanesulfonate + Flavin mononucleotide reduced => Butanal + FMN + H+ + H2O + Sulfite  (cytosol)
   Genes: WP_026125537.1

4. FMN dependent monooxygenase  hexanesulfonate
   O2 + Flavin mononucleotide reduced + Hexanesulfonate => FMN + H+ + H2O + Sulfite + Hexanal  (cytosol)
   Genes: WP_026125537.1

5. FMN dependent monooxygenase  taurine
   O2 + Taurine + Flavin mononucleotide reduced => FMN + H+ + H2O + Sulfite + Aminoacetaldehyde  (cytosol)
   Genes: WP_026125537.1

6. FMN dependent monooxygenase  sulfoacetate
   O2 + Flavin mononucleotide reduced + Sulfoacetate => FMN + Glyoxylate + H+ + H2O + Sulfite  (cytosol)
   Genes: WP_026125537.1

7. FMN dependent monooxygenase  isethionate
   O2 + Flavin mononucleotide reduced + Isethionate => FMN + Glycolaldehyde + H+ + H2O + Sulfite  (cytosol)
   Genes: WP_026125537.1

Subsystem: Phosphate and sulfur